Photosynthesis > photophosphorylation > photosystem II > photosynthetic acclimation > non-photochemical quenching (NPQ)
Brassica oleracea, MapMan bin assignment (PLAZA 5.0)

Identifier: 1.1.1.5.3
Parent bin: Photosynthesis > photophosphorylation > photosystem II > photosynthetic acclimation
Child terms with annotated genes: Photosynthesis > photophosphorylation > photosystem II > photosynthetic acclimation > non-photochemical quenching (NPQ) > qE/qZ-type quenching (14); Photosynthesis > photophosphorylation > photosystem II > photosynthetic acclimation > non-photochemical quenching (NPQ) > qH-type antenna quenching (4)

Photosynthesis > photophosphorylation > photosystem II > photosynthetic acclimation > non-photochemical quenching (NPQ) > qE/qZ-type quenching (14):
BolC1t00776H, BolC1t02342H, BolC5t29425H, BolC6t35202H, BolC7t42992H, BolC7t46295H, BolC8t47572H, BolC9t54020H, BolC9t56930H, BolSC29t60590H, BolSC35t60749H, BolSC46t61001H, BolSC46t61034H, BolSC47t61096H

Photosynthesis > photophosphorylation > photosystem II > photosynthetic acclimation > non-photochemical quenching (NPQ) > qH-type antenna quenching (4):
- BolC3t18966H
- BolC4t22626H
- BolC7t46320H
- BolC9t55314H
